Organism: Mycolicibacterium neoaurum VKM Ac-1815D. Proteins placed by automatic annotation (unreviewed entries).

Member: glutamate--cysteine ligase (EC 6.3.2.2). Genes: egtA (D174_25570, V5XH01)
  L-cysteine + L-glutamate + ATP = gamma-L-glutamyl-L-cysteine + ADP + phosphate + H(+) [RHEA:13285]
Member: gamma-glutamyl hercynylcysteine S-oxide synthase (EC 1.14.99.50). Genes: egtB (D174_25565, V5XJG6)
  gamma-L-glutamyl-L-cysteine + hercynine + O2 = gamma-L-glutamyl-hercynylcysteine S-oxide + H2O [RHEA:42672]
Member: gamma-glutamyl hercynylcysteine S-oxide hydrolase (EC 3.5.1.118). Genes: egtC (D174_25560, V5XIN0)
  gamma-L-glutamyl-hercynylcysteine S-oxide + H2O = S-(hercyn-2-yl)-L-cysteine S-oxide + L-glutamate [RHEA:42684]
Member: hercynylcysteine S-oxide lyase (EC 4.4.1.36). Genes: egtE (D174_25550, V5XIZ1)
  S-(hercyn-2-yl)-L-cysteine S-oxide + AH2 + H(+) = ergothioneine + pyruvate + A + NH4(+) [RHEA:42688]

Pathway: ergothioneine biosynthesis (amino-acid biosynthesis) in Mycolicibacterium neoaurum VKM Ac-1815D.
